# Bacterial secretion system - Terribacillus saccharophilus
KEGG pathway tap03070
Organism: Terribacillus saccharophilus (Prokaryotes > Bacteria > Bacilli > Terribacillus)
Genes are placed on KEGG's reference pathway by orthology. The organism may not use every step.
Class: Environmental Information Processing > Membrane transport

Gram-negative bacteria secrete a wide range of proteins whose functions include biogenesis of organelles, such as pilli and flagella, nutrient acquisition, virulence, and efflux of drugs and other toxins. Six distinct secretion systems have been shown to mediate protein export through the inner and outer membranes of Gram-negative bacteria. These pathways are highly conserved throughout the Gram-negative bacterial species. In Gram-positive bacteria, secreted proteins are commonly translocated across the single membrane by the Sec pathway or the two-arginine (Tat) pathway.

Genes
  GZ22_09785: preprotein translocase subunit SecD [K12257]
  GZ22_17715: preprotein translocase subunit SecE [K03073]
  GZ22_16925: preprotein translocase subunit SecG [K03075]
  GZ22_17895: preprotein translocase subunit SecY [K03076]
  GZ22_09810: preprotein translocase subunit YajC [K03210]
  GZ22_01315: OxaA-like protein precursor [K03217]
  GZ22_11755: OxaA-like protein precursor [K03217]
  GZ22_16455: preprotein translocase subunit SecA [K03070; EC 7.4.2.8]
  GZ22_06720: cell division protein FtsY [K03110]
  GZ22_06730: signal recognition particle [K03106; EC 3.6.5.4]
